Organism: Marchantia polymorpha
Source: MapMan bin assignment (MapMan store resource 538)

Genes assigned to this bin (1):
- mapoly0020s0150

MapMan bin: Protein biosynthesis > ribosome biogenesis > large ribosomal subunit (LSU) > LSU proteome > component eL27
Identifier: 17.1.2.1.28
Parent bin: Protein biosynthesis > ribosome biogenesis > large ribosomal subunit (LSU) > LSU proteome
